Organism: Mus musculus
Source: Rat Genome Database disease ontology annotations
Evidence codes: ISO sequence orthology

Genes annotated directly (1):
- Flt4 (FMS-like tyrosine kinase 4): ISO from OMIM; ISO from ClinVar PMID:20301417

Disease: Congenital Heart Defects, Multiple Types, 7
Identifier: DOID:9001525
Synonyms: CHTD7
Parent terms: is a tetralogy of Fallot; is a Congenital Heart Defects, Multiple Types
